# Lipoic acid metabolism - Natronobacterium gregoryi
KEGG pathway nge00785
Organism: Natronobacterium gregoryi (Prokaryotes > Archaea > Methanobacteriota > Natronobacterium)
The steps and any description are KEGG's general ones. This genome's genes are matched to them by orthology.
Class: Metabolism > Metabolism of cofactors and vitamins

[Pyruvate oxidation, pyruvate => acetyl-CoA (module M00307, complete in this genome)]
(1) Pyruvate + Thiamin diphosphate => 2-(alpha-Hydroxyethyl)thiamine diphosphate. Pyruvate + Thiamin diphosphate <=> 2-(alpha-Hydroxyethyl)thiamine diphosphate + CO2 (R00014, EC 1.2.4.1). Catalysed by pyruvate dehydrogenase E1 component subunit alpha: Natgr_1353; pyruvate dehydrogenase E1 component subunit beta: Natgr_1352.
(2) 2-(alpha-Hydroxyethyl)thiamine diphosphate + Enzyme N6-(lipoyl)lysine <=> [Dihydrolipoyllysine-residue acetyltransferase] S-acetyldihydrolipoyllysine + Thiamin diphosphate (R03270, EC 1.2.4.1). Catalysed by pyruvate dehydrogenase E1 component subunit alpha: Natgr_1353; pyruvate dehydrogenase E1 component subunit beta: Natgr_1352.
(3) [Dihydrolipoyllysine-residue acetyltransferase] S-acetyldihydrolipoyllysine => Acetyl-CoA + Enzyme N6-(dihydrolipoyl)lysine. Acetyl-CoA + Enzyme N6-(dihydrolipoyl)lysine <=> CoA + [Dihydrolipoyllysine-residue acetyltransferase] S-acetyldihydrolipoyllysine (R02569, EC 2.3.1.12). Catalysed by pyruvate dehydrogenase E2 component (dihydrolipoyllysine-residue acetyltransferase): Natgr_1351.
Alternative to steps 1-3: Pyruvate => Acetyl-CoA. Pyruvate + CoA + NAD+ <=> Acetyl-CoA + CO2 + NADH + H+ (R00209, EC 1.2.1.104). Catalysed by pyruvate dehydrogenase E1 component subunit alpha: Natgr_1353; pyruvate dehydrogenase E1 component subunit beta: Natgr_1352; dihydrolipoyl dehydrogenase: Natgr_1350; pyruvate dehydrogenase E2 component (dihydrolipoyllysine-residue acetyltransferase): Natgr_1351. Alternatively: 2 Reduced ferredoxin + Acetyl-CoA + CO2 + 2 H+ <=> 2 Oxidized ferredoxin + Pyruvate + CoA (R01196, EC 1.2.7.1). Catalysed by pyruvate ferredoxin oxidoreductase alpha subunit: Natgr_3239; pyruvate ferredoxin oxidoreductase beta subunit: Natgr_3238.
(4) Enzyme N6-(dihydrolipoyl)lysine <=> Enzyme N6-(lipoyl)lysine. Enzyme N6-(dihydrolipoyl)lysine + NAD+ <=> Enzyme N6-(lipoyl)lysine + NADH + H+ (R07618, EC 1.8.1.4). Catalysed by dihydrolipoyl dehydrogenase: Natgr_1350.

[Glycine cleavage system (module M00621, complete in this genome)]
(1) Glycine + Lipoylprotein <=> [Protein]-S8-aminomethyldihydrolipoyllysine + CO2 (R03425, EC 1.4.4.2). Catalysed by glycine cleavage system P protein (glycine dehydrogenase) subunit 1: Natgr_2870; glycine cleavage system P protein (glycine dehydrogenase) subunit 2: Natgr_2871.
(2) [Protein]-S8-aminomethyldihydrolipoyllysine + Tetrahydrofolate <=> Dihydrolipoylprotein + 5,10-Methylenetetrahydrofolate + Ammonia (R04125, EC 2.1.2.10). Catalysed by glycine cleavage system T protein (aminomethyltransferase): Natgr_2446, Natgr_3023.
(3) Dihydrolipoylprotein <=> Lipoylprotein. Dihydrolipoylprotein + NAD+ <=> Lipoylprotein + NADH + H+ (R03815, EC 1.8.1.4). Catalysed by dihydrolipoyl dehydrogenase: Natgr_1350.
(4) From the substrate of step 2: Glycine + Tetrahydrofolate => Ammonia + 5,10-Methylenetetrahydrofolate. Glycine + Tetrahydrofolate + NAD+ <=> 5,10-Methylenetetrahydrofolate + Ammonia + CO2 + NADH + H+ (R01221, EC 1.4.1.27). Catalysed by glycine cleavage system P protein (glycine dehydrogenase) subunit 1: Natgr_2870; glycine cleavage system P protein (glycine dehydrogenase) subunit 2: Natgr_2871; dihydrolipoyl dehydrogenase: Natgr_1350; glycine cleavage system T protein (aminomethyltransferase): Natgr_2446, Natgr_3023; glycine cleavage system H protein: Natgr_3022.

[Lipoic acid biosynthesis, plants and bacteria, octanoyl-ACP => dihydrolipoyl-E2/H (module M00881, partly present)]
(1) Octanoyl-[acp] => [Lipoyl-carrier protein E2]-N6-octanoyl-L-lysine. Reaction R12427. No gene is listed for this step.
(2) [Lipoyl-carrier protein E2]-N6-octanoyl-L-lysine => Enzyme N6-(dihydrolipoyl)lysine. [Lipoyl-carrier protein E2]-N6-octanoyl-L-lysine + [Fe-S] cluster scaffold protein carrying a [4Fe-4S]2+ cluster + 2 S-Adenosyl-L-methionine + 2 Reduced [2Fe-2S] ferredoxin + 8 H+ <=> Enzyme N6-(dihydrolipoyl)lysine + [Fe-S] cluster scaffold protein + 2 Hydrogen sulfide + 4 Fe2+ + 2 L-Methionine + 2 5'-Deoxyadenosine + 2 Oxidized [2Fe-2S] ferredoxin (R12423, EC 2.8.1.8). Catalysed by lipoyl synthase: Natgr_1354.
(3) From the substrate of step 1: Octanoyl-[acp] => [Glycine cleavage system H]-N6-octanoyl-L-lysine. Reaction R12428. No gene is listed for this step.
(4) [Glycine cleavage system H]-N6-octanoyl-L-lysine => Dihydrolipoylprotein. [Glycine cleavage system H]-N6-octanoyl-L-lysine + [Fe-S] cluster scaffold protein carrying a [4Fe-4S]2+ cluster + 2 S-Adenosyl-L-methionine + 2 Reduced [2Fe-2S] ferredoxin + 8 H+ <=> Dihydrolipoylprotein + [Fe-S] cluster scaffold protein + 2 Hydrogen sulfide + 4 Fe2+ + 2 L-Methionine + 2 5'-Deoxyadenosine + 2 Oxidized [2Fe-2S] ferredoxin (R12424, EC 2.8.1.8). Catalysed by lipoyl synthase: Natgr_1354.

[Other genes on the map]
Natgr_1275: lipoate-protein ligase
Natgr_2496: lipoate-protein ligase

[Modules complete in this genome]
Glycine cleavage system (M00621)
Pyruvate oxidation, pyruvate => acetyl-CoA (M00307)
